Siroheme biosynthesis in Acidocella aromatica

Class: Porphyrin-containing compound metabolism. Proteins placed by automatic annotation (unreviewed entries).

Other members. Genes: HNP71_000108 (A0A840V8S5), HNP71_000738 (A0A840VM03)
